A KEGG organism pathway
Organism: Microvirga ossetica (Prokaryotes > Bacteria > Alphaproteobacteria > Microvirga)
Projected from a reference pathway through KEGG orthologs, so not all of it need apply to this organism.

Reactions:
- L-Tyrosine => L-Tyrosyl-tRNA(Tyr). ATP + L-Tyrosine + tRNA(Tyr) <=> AMP + Diphosphate + L-Tyrosyl-tRNA(Tyr) (R02918, EC 6.1.1.1). Catalysed by tyrosyl-tRNA synthetase: BB934_01615, BB934_22065.
- L-Alanine => L-Alanyl-tRNA. ATP + L-Alanine + tRNA(Ala) <=> AMP + Diphosphate + L-Alanyl-tRNA (R03038, EC 6.1.1.7). Catalysed by alanyl-tRNA synthetase: BB934_20340.
- L-Arginine => L-Arginyl-tRNA(Arg). ATP + L-Arginine + tRNA(Arg) <=> AMP + Diphosphate + L-Arginyl-tRNA(Arg) (R03646, EC 6.1.1.19). Catalysed by arginyl-tRNA synthetase: BB934_23425.
- L-Asparaginyl-tRNA(Asn) => L-Aspartyl-tRNA(Asn). L-Asparaginyl-tRNA(Asn) + L-Glutamate + Orthophosphate + ADP <=> L-Aspartyl-tRNA(Asn) + L-Glutamine + ATP + H2O (R04212, EC 6.3.5.6). Catalysed by aspartyl-tRNA(Asn)/glutamyl-tRNA(Gln) amidotransferase subunit A: BB934_22465, BB934_13755, gatA (BB934_23205); aspartyl-tRNA(Asn)/glutamyl-tRNA(Gln) amidotransferase subunit B: gatB (BB934_23225); aspartyl-tRNA(Asn)/glutamyl-tRNA(Gln) amidotransferase subunit C: BB934_23200.
- L-Cysteine => L-Cysteinyl-tRNA(Cys). ATP + L-Cysteine + tRNA(Cys) <=> AMP + Diphosphate + L-Cysteinyl-tRNA(Cys) (R03650, EC 6.1.1.16). Catalysed by cysteinyl-tRNA synthetase: BB934_04090; cysteinyl-tRNA synthetase, unknown class: BB934_27135.
- Glutaminyl-tRNA => L-Glutamyl-tRNA(Gln). Glutaminyl-tRNA + L-Glutamate + Orthophosphate + ADP <=> L-Glutamyl-tRNA(Gln) + L-Glutamine + ATP + H2O (R03905, EC 6.3.5.7). Catalysed by aspartyl-tRNA(Asn)/glutamyl-tRNA(Gln) amidotransferase subunit A: BB934_22465, BB934_13755, gatA; aspartyl-tRNA(Asn)/glutamyl-tRNA(Gln) amidotransferase subunit B: gatB; aspartyl-tRNA(Asn)/glutamyl-tRNA(Gln) amidotransferase subunit C: BB934_23200.
- Glycine => Glycyl-tRNA(Gly). ATP + Glycine + tRNA(Gly) <=> AMP + Diphosphate + Glycyl-tRNA(Gly) (R03654, EC 6.1.1.14). Catalysed by glycyl-tRNA synthetase alpha chain: BB934_05800; glycyl-tRNA synthetase beta chain: BB934_05790.
- L-Histidine => L-Histidyl-tRNA(His). ATP + L-Histidine + tRNA(His) <=> AMP + Diphosphate + L-Histidyl-tRNA(His) (R03655, EC 6.1.1.21). Catalysed by histidyl-tRNA synthetase: BB934_06745.
- L-Isoleucine => L-Isoleucyl-tRNA(Ile). ATP + L-Isoleucine + tRNA(Ile) <=> AMP + Diphosphate + L-Isoleucyl-tRNA(Ile) (R03656, EC 6.1.1.5). Catalysed by isoleucyl-tRNA synthetase: BB934_06700.
- L-Leucine => L-Leucyl-tRNA. ATP + L-Leucine + tRNA(Leu) <=> AMP + Diphosphate + L-Leucyl-tRNA (R03657, EC 6.1.1.4). Catalysed by leucyl-tRNA synthetase: BB934_12865.
- L-Lysine => L-Lysyl-tRNA. ATP + L-Lysine + tRNA(Lys) <=> AMP + Diphosphate + L-Lysyl-tRNA (R03658, EC 6.1.1.6). Catalysed by lysyl-tRNA synthetase, class I: BB934_07755.
- L-Methionine => L-Methionyl-tRNA. ATP + L-Methionine + tRNA(Met) <=> AMP + Diphosphate + L-Methionyl-tRNA (R03659, EC 6.1.1.10). Catalysed by methionyl-tRNA synthetase: BB934_00060.
- L-Methionyl-tRNA + 10-Formyltetrahydrofolate <=> Tetrahydrofolate + N-Formylmethionyl-tRNA (R03940, EC 2.1.2.9). Catalysed by methionyl-tRNA formyltransferase: BB934_20490, BB934_17575.
- L-Phenylalanine => L-Phenylalanyl-tRNA(Phe). ATP + L-Phenylalanine + tRNA(Phe) <=> AMP + Diphosphate + L-Phenylalanyl-tRNA(Phe) (R03660, EC 6.1.1.20). Catalysed by phenylalanyl-tRNA synthetase alpha chain: BB934_17340; phenylalanyl-tRNA synthetase beta chain: BB934_17345.
- L-Proline => L-Prolyl-tRNA(Pro). ATP + L-Proline + tRNA(Pro) <=> AMP + Diphosphate + L-Prolyl-tRNA(Pro) (R03661, EC 6.1.1.15). Catalysed by prolyl-tRNA synthetase: BB934_27115.
- L-Serine => L-Seryl-tRNA(Ser). ATP + L-Serine + tRNA(Ser) <=> AMP + Diphosphate + L-Seryl-tRNA(Ser) (R03662, EC 6.1.1.11). Catalysed by seryl-tRNA synthetase: BB934_23470.
- L-Threonine => L-Threonyl-tRNA(Thr). ATP + L-Threonine + tRNA(Thr) <=> AMP + Diphosphate + L-Threonyl-tRNA(Thr) (R03663, EC 6.1.1.3). Catalysed by threonyl-tRNA synthetase: BB934_20710.
- L-Tryptophan => L-Tryptophanyl-tRNA(Trp). ATP + L-Tryptophan + tRNA(Trp) <=> AMP + Diphosphate + L-Tryptophanyl-tRNA(Trp) (R03664, EC 6.1.1.2). Catalysed by tryptophanyl-tRNA synthetase: BB934_12500.
- L-Valine => L-Valyl-tRNA(Val). ATP + L-Valine + tRNA(Val) <=> AMP + Diphosphate + L-Valyl-tRNA(Val) (R03665, EC 6.1.1.9). Catalysed by valyl-tRNA synthetase: BB934_25495.
- L-Aspartate => L-Aspartyl-tRNA(Asp). tRNA(Asp) + L-Aspartate + ATP <=> L-Aspartyl-tRNA(Asp) + Diphosphate + AMP (R05577, EC 6.1.1.12). Catalysed by aspartyl-tRNA synthetase: BB934_23380.
- L-Glutamate => L-Glutamyl-tRNA(Glu). tRNA(Glu) + L-Glutamate + ATP <=> L-Glutamyl-tRNA(Glu) + Diphosphate + AMP (R05578, EC 6.1.1.17). Catalysed by glutamyl-tRNA synthetase: BB934_04135, BB934_27225.
- L-Serine => L-Seryl-tRNA(Sec). ATP + L-Serine + tRNA(Sec) <=> AMP + Diphosphate + L-Seryl-tRNA(Sec) (R08218, EC 6.1.1.11). Catalysed by seryl-tRNA synthetase: BB934_23470.

Other genes on the map:
- BB934_17220: tRNA-Ala [K14218]
- BB934_00450: tRNA-Ala [K14218]
- BB934_07935: tRNA-Ala [K14218]
- BB934_21545: tRNA-Ala [K14218]
- BB934_09340: tRNA-Ala [K14218]
- BB934_13645: tRNA-Ala [K14218]
- BB934_13890: tRNA-Ala [K14218]
- BB934_13975: tRNA-Ala [K14218]
- BB934_01090: tRNA-Arg [K14219]
- BB934_10910: tRNA-Arg [K14219]
- BB934_17645: tRNA-Arg [K14219]
- BB934_14355: tRNA-Arg [K14219]
- BB934_00705: tRNA-Asn [K14220]
- BB934_25470: tRNA-Asn [K14220]
- BB934_16850: tRNA-Asp [K14221]
- BB934_27020: tRNA-Asp [K14221]
- BB934_21600: tRNA-Asp [K14221]
- BB934_25475: tRNA-Cys [K14222]
- BB934_23145: tRNA-Gln [K14223]
- BB934_05380: tRNA-Gln [K14223]
- BB934_01225: tRNA-Glu [K14224]
- BB934_08340: tRNA-Glu [K14224]
- BB934_13290: tRNA-Gly [K14225]
- BB934_13650: tRNA-Gly [K14225]
- BB934_07950: tRNA-Gly [K14225]
- BB934_20820: tRNA-Gly [K14225]
- BB934_07095: tRNA-His [K14226]
- BB934_00445: tRNA-Ile [K14227]
- BB934_21550: tRNA-Ile [K14227]
- BB934_07940: tRNA-Ile [K14227]
- BB934_09345: tRNA-Ile [K14227]
- BB934_37230: tRNA-Leu [K14228]
- BB934_01510: tRNA-Leu [K14228]
- BB934_20620: tRNA-Leu [K14228]
- BB934_21215: tRNA-Leu [K14228]
- BB934_16855: tRNA-Leu [K14228]
- BB934_09515: tRNA-Leu [K14228]
- BB934_12415: tRNA-Leu [K14228]
- BB934_21770: tRNA-Lys [K14229]
- BB934_19440: tRNA-Lys [K14229]
- BB934_03565: tRNA-Lys [K14229]
- BB934_43980: tRNA-Lys [K14229]
- BB934_38695: tRNA-Lys [K14229]
- BB934_31275: tRNA-Met [K14230]
- BB934_18735: tRNA-Met [K14230]
- BB934_00465: tRNA-Met [K14230]
- BB934_07920: tRNA-Met [K14230]
- BB934_09325: tRNA-Met [K14230]
- BB934_21530: tRNA-Met [K14230]
- BB934_17825: tRNA-Met [K14230]
- BB934_04035: tRNA-Phe [K14231]
- BB934_01100: tRNA-Pro [K14232]
- BB934_01470: tRNA-Pro [K14232]
- BB934_05385: tRNA-Pro [K14232]
- BB934_00150: tRNA-Ser [K14233]
- BB934_16865: tRNA-Ser [K14233]
- BB934_09760: tRNA-Ser [K14233]
- BB934_22415: tRNA-Ser [K14233]
- BB934_13640: tRNA-Thr [K14234]
- BB934_20795: tRNA-Thr [K14234]
- BB934_07160: tRNA-Thr [K14234]
- BB934_32685: tRNA-Thr [K14234]
- BB934_20830: tRNA-Trp [K14235]
- BB934_20815: tRNA-Tyr [K14236]
- BB934_04195: tRNA-Val [K14237]
- BB934_01480: tRNA-Val [K14237]
- BB934_09040: tRNA-Val [K14237]

Name of this pathway: Aminoacyl-tRNA biosynthesis - Microvirga ossetica
KEGG pathway moc00970
Class: Genetic Information Processing > Translation
